A KEGG organism pathway
Organism: Sphingobacteriaceae bacterium GW460-11-11-14-LB5 (Prokaryotes > Bacteria > Bacteroidota > unclassified Sphingobacteriaceae)
Derived from the reference map by orthology, which does not show that the pathway is active here.

## Reactions
* L-Glutamate <=> Ammonia + 2-Oxoglutarate. L-Glutamate + NAD+ + H2O <=> 2-Oxoglutarate + Ammonia + NADH + H+ (R00243, EC 1.4.1.3). Catalysed by glutamate dehydrogenase (NAD(P)+): CA265_03475.
* L-Glutamate <=> Ammonia + 2-Oxoglutarate. L-Glutamate + NADP+ + H2O <=> 2-Oxoglutarate + Ammonia + NADPH + H+ (R00248, EC 1.4.1.13, 1.4.1.3). Catalysed by glutamate dehydrogenase (NAD(P)+): CA265_03475; glutamate synthase (NADPH) large chain: CA265_08700; glutamate synthase (NADPH) small chain: gltD (CA265_08705).
* L-Glutamine + 2-Oxoglutarate => L-Glutamate. 2 L-Glutamate + NADP+ <=> L-Glutamine + 2-Oxoglutarate + NADPH + H+ (R00114, EC 1.4.1.13). Catalysed by glutamate synthase (NADPH) large chain: CA265_08700; glutamate synthase (NADPH) small chain: gltD.
* L-Glutamate => L-Glutamine. ATP + L-Glutamate + Ammonia <=> ADP + Orthophosphate + L-Glutamine (R00253, EC 6.3.1.2). Catalysed by glutamine synthetase: CA265_05180, CA265_24865.
* L-Glutamine => Ammonia + L-Glutamate. L-Glutamine + H2O <=> L-Glutamate + Ammonia (R00256, EC 6.3.5.5). Catalysed by carbamoyl-phosphate synthase large subunit: CA265_20080; carbamoyl-phosphate synthase small subunit: CA265_15240.
* L-Glutamine => Carbamoyl phosphate. 2 ATP + L-Glutamine + HCO3- + H2O <=> 2 ADP + Orthophosphate + L-Glutamate + Carbamoyl phosphate (R00575, EC 6.3.5.5). Catalysed by carbamoyl-phosphate synthase large subunit: CA265_20080; carbamoyl-phosphate synthase small subunit: CA265_15240.
* 2-Oxoglutaramate => 2-Oxoglutarate. 2-Oxoglutaramate + H2O <=> 2-Oxoglutarate + Ammonia (R00269, EC 3.5.1.3). Catalysed by omega-amidase: CA265_08135.
* L-Glutamine => D-Glucosamine 6-phosphate. L-Glutamine + D-Fructose 6-phosphate <=> L-Glutamate + D-Glucosamine 6-phosphate (R00768, EC 2.6.1.16). Catalysed by glutamine---fructose-6-phosphate transaminase (isomerizing): CA265_19160.
* L-Glutamine => 5-Phosphoribosylamine. 5-Phosphoribosylamine + Diphosphate + L-Glutamate <=> L-Glutamine + 5-Phospho-alpha-D-ribose 1-diphosphate + H2O (R01072, EC 2.4.2.14). Catalysed by amidophosphoribosyltransferase: CA265_15055.
* (S)-1-Pyrroline-5-carboxylate <=> L-Glutamate. (S)-1-Pyrroline-5-carboxylate + NAD+ + 2 H2O <=> L-Glutamate + NADH + H+ (R00707, EC 1.2.1.88). Catalysed by 1-pyrroline-5-carboxylate dehydrogenase: CA265_16605.
* (S)-1-Pyrroline-5-carboxylate <=> L-Glutamate. (S)-1-Pyrroline-5-carboxylate + NADP+ + 2 H2O <=> L-Glutamate + NADPH + H+ (R00708, EC 1.2.1.88). Catalysed by 1-pyrroline-5-carboxylate dehydrogenase: CA265_16605.
* Pyruvate => L-Alanine. L-Alanine + NAD+ + H2O <=> Pyruvate + Ammonia + NADH + H+ (R00396, EC 1.4.1.1). Catalysed by alanine dehydrogenase: CA265_21515.
* 2-Oxosuccinamate => Oxaloacetate. 2-Oxosuccinamate + H2O <=> Oxaloacetate + Ammonia (R00348, EC 3.5.1.3). Catalysed by omega-amidase: CA265_08135.
* L-Aspartate <=> Oxaloacetate. L-Aspartate + 2-Oxoglutarate <=> Oxaloacetate + L-Glutamate (R00355, EC 2.6.1.1). Catalysed by aspartate aminotransferase: CA265_18470, CA265_11680, CA265_07515.
* L-Aspartate => Oxaloacetate. L-Aspartate + H2O + Oxygen <=> Oxaloacetate + Ammonia + Hydrogen peroxide (R00357, EC 1.4.3.16). Catalysed by L-aspartate oxidase: CA265_21185.
* L-Asparagine => L-Aspartate. L-Asparagine + H2O <=> L-Aspartate + Ammonia (R00485, EC 3.5.1.1). Catalysed by L-asparaginase: CA265_25090; L-asparaginase / beta-aspartyl-peptidase: CA265_15565, CA265_19530.
* L-Aspartate <=> L-Asparagine. ATP + L-Aspartate + L-Glutamine + H2O <=> AMP + Diphosphate + L-Asparagine + L-Glutamate (R00578, EC 6.3.5.4). Catalysed by asparagine synthase (glutamine-hydrolysing): CA265_01810, CA265_07955.
* L-Aspartate => N6-(1,2-Dicarboxyethyl)-AMP. GTP + IMP + L-Aspartate <=> GDP + Orthophosphate + N6-(1,2-Dicarboxyethyl)-AMP (R01135, EC 6.3.4.4). Catalysed by adenylosuccinate synthase: CA265_14495.
* N6-(1,2-Dicarboxyethyl)-AMP => Fumarate. N6-(1,2-Dicarboxyethyl)-AMP <=> Fumarate + AMP (R01083, EC 4.3.2.2). Catalysed by adenylosuccinate lyase: CA265_06225.
* L-Aspartate => N-Carbamoyl-L-aspartate. Carbamoyl phosphate + L-Aspartate <=> Orthophosphate + N-Carbamoyl-L-aspartate (R01397, EC 2.1.3.2). Catalysed by aspartate carbamoyltransferase catalytic subunit: CA265_14660.
* L-Aspartate => N-(L-Arginino)succinate. ATP + L-Citrulline + L-Aspartate <=> AMP + Diphosphate + N-(L-Arginino)succinate (R01954, EC 6.3.4.5). Catalysed by argininosuccinate synthase: CA265_18545.
* N-(L-Arginino)succinate => Fumarate. N-(L-Arginino)succinate <=> Fumarate + L-Arginine (R01086, EC 4.3.2.1). Catalysed by argininosuccinate lyase: CA265_18485.

This pathway is Alanine, aspartate and glutamate metabolism - Sphingobacteriaceae bacterium GW460-11-11-14-LB5.
KEGG pathway sbx00250
Class: Metabolism > Amino acid metabolism
